EMBL GEMs Nocardia uniformis NBRC 13702: Nucleotide Salvage Pathway
Organism: Nocardia uniformis NBRC 13702
93 reactions and 70 genes.
The model file names no subsystems; reactions are grouped by the subsystem or pathway that their identifiers have in BiGG, VMH, KEGG or MetaCyc, so a group may be only a fragment of its pathway.

1. Adenosine deaminase (ADA), EC 3.5.4.4
   Adenosine + H+ + H2O -> Inosine + Ammonium  (cytosol)
   Genes: WP_067527298.1

2. Inosine hydrolase (INSH), EC 3.2.2.8
   H2O + Inosine -> Hypoxanthine + D-Ribose  (cytosol)
   Genes: WP_067520133.1

3. Hypoxanthine dehydrogenase (HXAND), EC 1.17.1.4
   H2O + Hypoxanthine + NAD+ -> H+ + NADH + Xanthine  (cytosol)
   Genes: WP_067520956.1 or WP_084521250.1 or WP_084521532.1 or (WP_067526927.1 and WP_067526928.1)

4. Purine-nucleoside phosphorylase (Xanthosine) (PUNP7), EC 2.4.2.1
   Phosphate + Xanthosine <-> Alpha-D-Ribose 1-phosphate + Xanthine  (cytosol)
   Genes: WP_067528950.1

5. Purine-nucleoside phosphorylase (Adenosine) (PUNP1), EC 2.4.2.1
   Adenosine + Phosphate <-> Adenine + Alpha-D-Ribose 1-phosphate  (cytosol)
   Genes: WP_067528950.1

6. Adenine deaminase (ADD), EC 3.5.4.2
   Adenine + H+ + H2O -> Hypoxanthine + Ammonium  (cytosol)
   Genes: WP_067518877.1

7. Hypoxanthine phosphoribosyltransferase (Hypoxanthine) (HXPRT), EC 2.4.2.8
   Hypoxanthine + 5-Phospho-alpha-D-ribose 1-diphosphate -> IMP + Diphosphate  (cytosol)
   Genes: WP_067517213.1

8. Purine-nucleoside phosphorylase (Inosine) (PUNP5), EC 2.4.2.15
   Inosine + Phosphate <-> Hypoxanthine + Alpha-D-Ribose 1-phosphate  (cytosol)
   Genes: WP_067528950.1

9. Purine-nucleoside phosphorylase (Deoxyinosine) (PUNP6), EC 2.4.2.4
   Deoxyinosine + Phosphate <-> 2-Deoxy-D-ribose 1-phosphate + Hypoxanthine  (cytosol)
   Genes: WP_067528950.1

10. Purine-nucleoside phosphorylase (Deoxyadenosine) (PUNP2), EC 2.4.2.1
   Deoxyadenosine + Phosphate <-> 2-Deoxy-D-ribose 1-phosphate + Adenine  (cytosol)
   Genes: WP_067528950.1

11. Purine-nucleoside phosphorylase (Deoxyguanosine) (PUNP4), EC 2.4.2.4
   Deoxyguanosine + Phosphate <-> 2-Deoxy-D-ribose 1-phosphate + Guanine  (cytosol)
   Genes: WP_067528950.1

12. Thymidine phosphorylase (TMDPP), EC 2.4.2.4
   Phosphate + Thymidine <-> 2-Deoxy-D-ribose 1-phosphate + Thymine  (cytosol)
   Genes: WP_067527313.1

13. Guanine deaminase (GUAD), EC 3.5.4.3
   Guanine + H+ + H2O -> Ammonium + Xanthine  (cytosol)
   Genes: WP_067526972.1

14. Xanthine dehydrogenase (XAND), EC 1.17.1.4
   H2O + NAD+ + Xanthine -> H+ + NADH + Urate  (cytosol)
   Genes: WP_067520956.1 or WP_067525726.1 or WP_084521250.1 or WP_084521532.1 or (WP_067526927.1 and WP_067526928.1)

15. Purine-nucleoside phosphorylase (Guanosine) (PUNP3), EC 2.4.2.15
   Guanosine + Phosphate <-> Guanine + Alpha-D-Ribose 1-phosphate  (cytosol)
   Genes: WP_067528950.1

16. Adenine phosphoribosyltransferase (ADPT), EC 2.4.2.8
   Adenine + 5-Phospho-alpha-D-ribose 1-diphosphate -> AMP + Diphosphate  (cytosol)
   Genes: WP_067521710.1

17. Adenylate kinase (ADK1), EC 2.7.4.3
   AMP + ATP <-> 2 ADP  (cytosol)
   Genes: WP_067519431.1 or WP_084521940.1

18. Adentylate kinase (GTP) (ADK3), EC 2.7.4.4
   AMP + GTP <-> ADP + GDP  (cytosol)
   Genes: WP_067519431.1

19. Adenylate cyclase (ADNCYC), EC 4.6.1.1
   ATP -> CAMP + Diphosphate  (cytosol)
   Genes: WP_067516495.1 or WP_067516801.1 or WP_067523308.1 or WP_067525671.1 or WP_084522155.1

20. 3',5'-cyclic-nucleotide phosphodiesterase (PDE1), EC 3.1.4.53
   CAMP + H2O -> AMP + H+  (cytosol)
   Genes: WP_067518402.1 or WP_084521027.1

21. Adenosine kinase (ADNK1), EC 2.7.1.74
   Adenosine + ATP -> ADP + AMP + H+  (cytosol)
   Genes: WP_067518965.1

22. Ap4A synthetase (AP4AS), EC 2.7.7
   2 ATP + H+ -> P1,P4-Bis(5'-adenosyl) tetraphosphate + Diphosphate  (cytosol)
   Genes: WP_067517431.1

23. Ap4A hydrolase (AP4AH), EC 3.6.1.41
   P1,P4-Bis(5'-adenosyl) tetraphosphate + H2O -> 2 ADP + 2 H+  (cytosol)
   Genes: WP_067521692.1 or WP_067523723.1

24. ATP amine hydrolysis (spontaneous) (ATPHs), EC 3.5.4.18
   ATP + H+ + H2O -> ITP + Ammonium  (cytosol)
   Genes: none (spontaneous)

25. Adentylate kinase (ITP) (ADK4)
   AMP + ITP <-> ADP + IDP  (cytosol)
   Genes: WP_067519431.1

26. Nucleoside-triphosphatase (ITP) (NTP10), EC 3.6.1.5
   H2O + ITP -> H+ + IDP + Phosphate  (cytosol)
   Genes: WP_067516841.1 or WP_084521557.1

27. Nucleoside triphosphate pyrophosphorylase (itp) (NTPP9), EC 3.6.1.8
   H2O + ITP -> H+ + IMP + Diphosphate  (cytosol)
   Genes: WP_067525538.1

28. Cytosine deaminase (CSND), EC 3.5.4.1
   Cytosine + H+ + H2O -> Ammonium + Uracil  (cytosol)
   Genes: WP_067516869.1

29. Pyrimidine oxygenase (PYROX)
   H+ + NADH + O2 + Uracil -> NAD+ + Ureidoacrylate peracid  (cytosol)
   Genes: WP_067520824.1 and WP_067525631.1

30. Peroxyureidoacrylate hydrolase (URACPAH), EC 3.5.1.110
   H2O + Ureidoacrylate peracid -> Carbamate + H+ + Peroxyaminoacrylate  (cytosol)
   Genes: WP_084521869.1

31. Carbamate deaminase (CBMD), EC 4.2.1.104
   Carbamate + 2 H+ -> CO2 + Ammonium  (cytosol)
   Genes: none (spontaneous)

32. Peroxyaminoacrylate reductase (POAACR)
   NADH + Peroxyaminoacrylate -> 3-Aminoacrylate + H2O + NAD+  (cytosol)

33. 3-aminoacrylate hydrolase (3AMACHYD), EC 3.5.1.-
   3-Aminoacrylate + H+ + H2O -> Malonate semialdehyde + Ammonium  (cytosol)
   Genes: WP_067527309.1 or WP_067528998.1 or WP_067529017.1

34. Uracil phosphoribosyltransferase (UPPRT), EC 2.4.2.9
   5-Phospho-alpha-D-ribose 1-diphosphate + Uracil -> Diphosphate + UMP  (cytosol)
   Genes: WP_067527306.1 or WP_084521395.1

35. 5'-nucleotidase (UMP) (NTD2), EC 3.1.3.5
   H2O + UMP -> Phosphate + Uridine  (cytosol)
   Genes: WP_067521660.1 or WP_067526326.1

36. Uridine kinase  ATPUridine (URIK1), EC 2.7.1.48
   ATP + Uridine -> ADP + H+ + UMP  (cytosol)
   Genes: WP_067520475.1

37. UMP kinase (UMPK), EC 2.7.4.4
   ATP + UMP <-> ADP + UDP  (cytosol)
   Genes: WP_067524129.1 or WP_067526794.1

38. Uridine kinase (GTP:Uridine) (URIK2), EC 2.7.1.48
   GTP + Uridine -> GDP + H+ + UMP  (cytosol)
   Genes: WP_067520475.1

39. Cytidylate kinase (CMP) (CYTK1), EC 2.7.4.25
   ATP + CMP <-> ADP + CDP  (cytosol)
   Genes: WP_067526794.1

40. Nucleoside-diphosphate kinase (ATP:CDP) (NDPK3), EC 2.7.4.6
   ATP + CDP <-> ADP + CTP  (cytosol)
   Genes: WP_067523685.1

41. Nucleoside-triphosphatase (CTP) (NTP5), EC 3.6.1.5
   CTP + H2O -> CDP + H+ + Phosphate  (cytosol)
   Genes: WP_067516841.1 or WP_084521557.1

42. Ribonucleoside-diphosphate reductase (CDP) (RNDR3), EC 1.17.4.1
   CDP + Reduced thioredoxin -> DCDP + H2O + Oxidized thioredoxin  (cytosol)
   Genes: WP_067519083.1 or WP_067529465.1 or (WP_067525147.1 and WP_084521809.1)

43. Cytidylate kinase (dCMP) (CYTK2), EC 2.7.4.25
   ATP + DCMP <-> ADP + DCDP  (cytosol)
   Genes: WP_067526794.1

44. Nucleoside-diphosphate kinase (ATP:dCDP) (NDPK7), EC 2.7.4.6
   ATP + DCDP <-> ADP + DCTP  (cytosol)
   Genes: WP_067523685.1

45. DCTP deaminase (DCTPD), EC 3.5.4.13
   DCTP + H+ + H2O -> DUTP + Ammonium  (cytosol)
   Genes: WP_067515997.1

46. DUTP diphosphatase (DUTPDP), EC 3.6.1.23
   DUTP + H2O -> DUMP + H+ + Diphosphate  (cytosol)
   Genes: WP_067518108.1 or WP_067524498.1

47. 5'-nucleotidase (dUMP) (NTD1), EC 3.1.3.89
   DUMP + H2O -> Deoxyuridine + Phosphate  (cytosol)
   Genes: WP_067521660.1 or WP_067526326.1

48. Deoxyuridine kinase (ATP:Deoxyuridine) (DURIK1), EC 2.7.1.21
   ATP + Deoxyuridine -> ADP + DUMP + H+  (cytosol)

49. Thymidylate synthase (TMDS), EC 2.1.1.45
   DUMP + 5,10-Methylenetetrahydrofolate -> 7,8-Dihydrofolate + DTMP  (cytosol)
   Genes: WP_067518333.1 or WP_067522217.1

50. DTMP kinase (DTMPK), EC 2.7.4.9
   ATP + DTMP <-> ADP + DTDP  (cytosol)
   Genes: WP_067523069.1

51. Nucleoside-diphosphate kinase (ATP:dTDP) (NDPK4), EC 2.7.4.6
   ATP + DTDP <-> ADP + DTTP  (cytosol)
   Genes: WP_067523685.1

52. Nucleoside triphosphate pyrophosphorylase (dttp) (NTPP7), EC 3.6.1.19
   DTTP + H2O -> DTMP + H+ + Diphosphate  (cytosol)
   Genes: WP_067518108.1

53. 5'-nucleotidase (dTMP) (NTD5), EC 3.1.3.89
   DTMP + H2O -> Phosphate + Thymidine  (cytosol)
   Genes: WP_067521660.1 or WP_067526326.1

54. Nucleoside-diphosphate kinase (ATP:dUDP) (NDPK6), EC 2.7.4.6
   ATP + DUDP <-> ADP + DUTP  (cytosol)
   Genes: WP_067523685.1

55. Nucleoside triphosphate pyrophosphorylase (dctp) (NTPP3), EC 3.6.1.65
   DCTP + H2O -> DCMP + H+ + Diphosphate  (cytosol)
   Genes: WP_067516430.1 or WP_067518108.1 or WP_067525073.1 or WP_067526056.1

56. Nucleoside triphosphate pyrophosphorylase (ctp) (NTPP4), EC 3.6.1.8
   CTP + H2O -> CMP + H+ + Diphosphate  (cytosol)
   Genes: WP_067516430.1 or WP_067518108.1 or WP_067525073.1 or WP_067526056.1

57. Ribonucleoside triphosphate reductase  CTP (RNTR3), EC 1.17.4.2
   CTP + Reduced thioredoxin -> DCTP + H2O + Oxidized thioredoxin  (cytosol)
   Genes: WP_067529465.1

58. Deoxyadenosine deaminase (DADA), EC 3.5.4.4
   Deoxyadenosine + H+ + H2O -> Deoxyinosine + Ammonium  (cytosol)

59. Diguanylate cyclase (DGUNC)
   2 GTP -> 2 Diphosphate + Cyclic diguanosine monophosphate  (cytosol)
   Genes: WP_067518243.1 or WP_067518402.1 or WP_067525626.1 or WP_067529187.1 or WP_084521013.1 or WP_084521564.1

60. GTP diphosphohydrolase (GTPH1), EC 3.6.1.5
   GTP + 2 H2O -> GMP + 2 H+ + 2 Phosphate  (cytosol)
   Genes: WP_067521502.1

61. Guanylate kinase (GMP:ATP) (GK1), EC 2.7.4.8
   ATP + GMP <-> ADP + GDP  (cytosol)
   Genes: WP_067521653.1

62. GTP amine hydrolysis (spontaneous) (GTPHs)
   GTP + H+ + H2O -> Ammonium + XTP  (cytosol)
   Genes: none (spontaneous)

63. Nucleoside triphosphate pyrophosphorylase (xtp) (NTPP11), EC 3.6.1.66
   H2O + XTP -> H+ + Diphosphate + Xanthosine 5'-phosphate  (cytosol)
   Genes: WP_067525538.1

64. Guanylate cyclase (GUACYC), EC 4.6.1.2
   GTP -> 3',5'-Cyclic GMP + Diphosphate  (cytosol)
   Genes: WP_067523308.1

65. 3',5'-cyclic-nucleotide phosphodiesterase (PDE4), EC 3.1.4.35
   3',5'-Cyclic GMP + H2O -> GMP + H+  (cytosol)
   Genes: WP_084521027.1

66. Linear diguanylate phosphodiesterase (LDGUNPD)
   H2O + 5-Phosphoguanylyl(3->5)guanosine -> 2 GMP + H+  (cytosol)

67. Nucleoside-diphosphate kinase (ATP:GDP) (NDPK1), EC 2.7.4.6
   ATP + GDP <-> ADP + GTP  (cytosol)
   Genes: WP_067523685.1

68. Nucleoside-diphosphate kinase (ATP:UDP) (NDPK2), EC 2.7.4.6
   ATP + UDP <-> ADP + UTP  (cytosol)
   Genes: WP_067523685.1

69. Nucleoside triphosphate pyrophosphorylase (utp) (NTPP8), EC 3.6.1.8
   H2O + UTP -> H+ + Diphosphate + UMP  (cytosol)
   Genes: WP_067518108.1

70. Ribonucleoside triphosphate reductase  UTP (RNTR4), EC 1.17.4.2
   Reduced thioredoxin + UTP -> DUTP + H2O + Oxidized thioredoxin  (cytosol)
   Genes: WP_067529465.1

71. Nicotinate-nucleotide adenylyltransferase (NNATr), EC 2.7.7.18
   ATP + H+ + Nicotinate D-ribonucleotide <-> Deamino-NAD+ + Diphosphate  (cytosol)
   Genes: WP_067523604.1

72. 5'-nucleotidase (CMP) (NTD4), EC 3.1.3.91
   CMP + H2O -> Cytidine + Phosphate  (cytosol)

73. Cytidine deaminase (CYTD), EC 3.5.4.5
   Cytidine + H+ + H2O -> Ammonium + Uridine  (cytosol)
   Genes: WP_067527296.1

74. ATP:cytidine 5'-phosphotransferase (CYTDK1), EC 2.7.1.48
   ATP + Cytidine -> ADP + CMP + H+  (cytosol)
   Genes: WP_067520475.1

75. Cytidine kinase (GTP) (CYTDK2), EC 2.7.1.48
   Cytidine + GTP -> CMP + GDP + H+  (cytosol)
   Genes: WP_067520475.1

76. Nucleoside-triphosphatase (GTP) (NTP3), EC 3.6.5.6
   GTP + H2O -> GDP + H+ + Phosphate  (cytosol)
   Genes: WP_067516841.1 or WP_084521557.1

77. Nucleoside triphosphate pyrophosphorylase (gtp) (NTPP2), EC 3.6.1.8
   GTP + H2O -> GMP + H+ + Diphosphate  (cytosol)
   Genes: WP_067518108.1 or WP_084521039.1

78. Nucleoside triphosphate pyrophosphorylase (atp) (NTPP6), EC 3.6.1.8
   ATP + H2O -> AMP + H+ + Diphosphate  (cytosol)
   Genes: WP_067518108.1

79. Nucleoside triphosphate tripolyhydrolase (NTPTP2)
   GTP + H2O -> Guanosine + Inorganic triphosphate  (cytosol)
   Genes: WP_067523474.1

80. Ribonucleoside-diphosphate reductase (ADP) (RNDR1), EC 1.17.4.1
   ADP + Reduced thioredoxin -> DADP + H2O + Oxidized thioredoxin  (cytosol)
   Genes: WP_067519083.1 or WP_067529465.1

81. Deoxyadenylate kinase (DADK), EC 2.7.4.3
   ATP + DAMP <-> ADP + DADP  (cytosol)
   Genes: WP_067516447.1 or WP_084521940.1

82. Nucleoside-diphosphate kinase (ATP:dADP) (NDPK8), EC 2.7.4.6
   ATP + DADP <-> ADP + DATP  (cytosol)
   Genes: WP_067523685.1

83. Nucleoside triphosphate pyrophosphorylase (datp) (NTPP5), EC 3.6.1.19
   DATP + H2O -> DAMP + H+ + Diphosphate  (cytosol)
   Genes: WP_067518108.1

84. Ribonucleoside-diphosphate reductase (GDP) (RNDR2), EC 1.17.4.1
   GDP + Reduced thioredoxin -> DGDP + H2O + Oxidized thioredoxin  (cytosol)
   Genes: WP_067519083.1 or WP_067529465.1 or (WP_067525147.1 and WP_084521809.1)

85. Deoxyguanylate kinase (dGMP:ATP) (DGK1), EC 2.7.4.8
   ATP + DGMP <-> ADP + DGDP  (cytosol)
   Genes: WP_067521653.1

86. Nucleoside-diphosphate kinase (ATP:dGDP) (NDPK5), EC 2.7.4.6
   ATP + DGDP <-> ADP + DGTP  (cytosol)
   Genes: WP_067523685.1

87. Nucleoside triphosphate pyrophosphorylase (dgtp) (NTPP1), EC 3.6.1.19
   DGTP + H2O -> DGMP + H+ + Diphosphate  (cytosol)
   Genes: WP_067518108.1 or WP_084521039.1

88. Nucleoside triphosphate tripolyhydrolase (NTPTP1), EC 3.1.5.1
   DGTP + H2O -> Deoxyguanosine + Inorganic triphosphate  (cytosol)
   Genes: WP_067523474.1

89. Ribonucleoside-diphosphate reductase (GDP) (glutaredoxin) (RNDR2b)
   GDP + Glutaredoxin (reduced) -> DGDP + Glutaredoxin (oxidized) + H2O  (cytosol)

90. Ribonucleoside-diphosphate reductase (UDP) (RNDR4), EC 1.17.4.1
   Reduced thioredoxin + UDP -> DUDP + H2O + Oxidized thioredoxin  (cytosol)
   Genes: WP_067519083.1 or WP_067529465.1

91. Ribonucleoside triphosphate reductase  ATP (RNTR1), EC 1.17.4.2
   ATP + Reduced thioredoxin -> DATP + H2O + Oxidized thioredoxin  (cytosol)
   Genes: WP_067529465.1

92. Ribonucleoside triphosphate reductase  GTP (RNTR2), EC 1.17.4.2
   GTP + Reduced thioredoxin -> DGTP + H2O + Oxidized thioredoxin  (cytosol)
   Genes: WP_067529465.1

93. Ribonucleoside-triphosphate reductase (GTP) (flavodoxin) (RNTR2c)
   GTP + Flavodoxin (reduced) - obsolete -> DGTP + H2O + Flavodoxin (oxidized) - obsolete  (cytosol)